Pathway: Folate biosynthesis - Crenobacter cavernae
KEGG pathway ccah00790
Organism: Crenobacter cavernae (Prokaryotes > Bacteria > Betaproteobacteria > Crenobacter)
Genes are placed on KEGG's reference pathway by orthology. The organism may not use every step.
Class: Metabolism > Metabolism of cofactors and vitamins

Tetrahydrofolate biosynthesis, GTP => THF (module M00126, complete in this genome):
(1) GTP => Formamidopyrimidine nucleoside triphosphate. GTP + H2O <=> Formamidopyrimidine nucleoside triphosphate (R00428, EC 3.5.4.16). Catalysed by GTP cyclohydrolase IB: DWG20_13755.
(2) Formamidopyrimidine nucleoside triphosphate => 2,5-Diaminopyrimidine nucleoside triphosphate. Formamidopyrimidine nucleoside triphosphate + H2O <=> 2,5-Diaminopyrimidine nucleoside triphosphate + Formate (R05046, EC 3.5.4.16). Catalysed by GTP cyclohydrolase IB: DWG20_13755.
(3) 2,5-Diaminopyrimidine nucleoside triphosphate <=> 2,5-Diamino-6-(5'-triphosphoryl-3',4'-trihydroxy-2'-oxopentyl)-amino-4-oxopyrimidine (R05048, EC 3.5.4.16). Catalysed by GTP cyclohydrolase IB: DWG20_13755.
(4) 2,5-Diamino-6-(5'-triphosphoryl-3',4'-trihydroxy-2'-oxopentyl)-amino-4-oxopyrimidine => 7,8-Dihydroneopterin 3'-triphosphate. 7,8-Dihydroneopterin 3'-triphosphate + H2O <=> 2,5-Diamino-6-(5'-triphosphoryl-3',4'-trihydroxy-2'-oxopentyl)-amino-4-oxopyrimidine (R04639, EC 3.5.4.16). Catalysed by GTP cyclohydrolase IB: DWG20_13755.
(5) 7,8-Dihydroneopterin 3'-triphosphate => Dihydroneopterin phosphate. 7,8-Dihydroneopterin 3'-triphosphate + H2O <=> Dihydroneopterin phosphate + Diphosphate (R04638, EC 3.6.1.67). Catalysed by dihydroneopterin triphosphate diphosphatase: DWG20_14795.
(6) Dihydroneopterin phosphate => 7,8-Dihydroneopterin. Reaction R04621. No gene is listed for this step.
(7) 7,8-Dihydroneopterin => 6-(Hydroxymethyl)-7,8-dihydropterin. 7,8-Dihydroneopterin <=> Glycolaldehyde + 6-(Hydroxymethyl)-7,8-dihydropterin (R03504, EC 4.1.2.25). Catalysed by 7,8-dihydroneopterin aldolase/epimerase/oxygenase: DWG20_08345.
(8) 6-(Hydroxymethyl)-7,8-dihydropterin => 6-Hydroxymethyl-7,8-dihydropterin diphosphate. ATP + 6-(Hydroxymethyl)-7,8-dihydropterin <=> AMP + 6-Hydroxymethyl-7,8-dihydropterin diphosphate (R03503, EC 2.7.6.3). Catalysed by 2-amino-4-hydroxy-6-hydroxymethyldihydropteridine diphosphokinase: folK (DWG20_14285).
(9) From the product of step 7: 6-(Hydroxymethyl)-7,8-dihydropterin => Dihydropteroate. 6-(Hydroxymethyl)-7,8-dihydropterin + 4-Aminobenzoate <=> Dihydropteroate + H2O (R03066, EC 2.5.1.15). Catalysed by dihydropteroate synthase: folP (DWG20_02440).
(10) From the product of step 8: 6-Hydroxymethyl-7,8-dihydropterin diphosphate => Dihydropteroate. 6-Hydroxymethyl-7,8-dihydropterin diphosphate + 4-Aminobenzoate <=> Diphosphate + Dihydropteroate (R03067, EC 2.5.1.15). Catalysed by dihydropteroate synthase: folP.
(11) Dihydropteroate => Dihydrofolate. ATP + Dihydropteroate + L-Glutamate <=> ADP + Orthophosphate + Dihydrofolate (R02237, EC 6.3.2.12, 6.3.2.17). Catalysed by dihydrofolate synthase / folylpolyglutamate synthase: DWG20_11610.
(12) Dihydrofolate <=> Tetrahydrofolate. Tetrahydrofolate + NAD+ <=> Dihydrofolate + NADH + H+ (R00936, EC 1.5.1.3). Catalysed by dihydrofolate reductase: DWG20_01130. Alternatively: Tetrahydrofolate + NADP+ <=> Dihydrofolate + NADPH + H+ (R00939, EC 1.5.1.3). Catalysed by dihydrofolate reductase: DWG20_01130.

Molybdenum cofactor biosynthesis, GTP => molybdenum cofactor (module M00880, complete in this genome):
(1) GTP => (8S)-3',8-Cyclo-7,8-dihydroguanosine 5'-triphosphate. GTP + S-Adenosyl-L-methionine + Reduced acceptor <=> (8S)-3',8-Cyclo-7,8-dihydroguanosine 5'-triphosphate + 5'-Deoxyadenosine + L-Methionine + Acceptor (R09394, EC 4.1.99.22). Catalysed by GTP 3',8-cyclase: moaA (DWG20_13295).
(2) (8S)-3',8-Cyclo-7,8-dihydroguanosine 5'-triphosphate => Precursor Z. (8S)-3',8-Cyclo-7,8-dihydroguanosine 5'-triphosphate + H2O <=> Precursor Z + Diphosphate (R11372, EC 4.6.1.17). Catalysed by cyclic pyranopterin monophosphate synthase: moaC (DWG20_04440).
(3) Precursor Z => Molybdopterin. Precursor Z + 2 Thiocarboxy-[sulfur-carrier protein] <=> Molybdopterin + 2 Sulfur-carrier protein (R09395, EC 2.8.1.12). Catalysed by molybdopterin synthase catalytic subunit: DWG20_05320.
(4) Molybdopterin => Adenylated molybdopterin. ATP + Molybdopterin <=> Diphosphate + Adenylated molybdopterin (R09726, EC 2.7.7.75). Catalysed by molybdopterin adenylyltransferase: DWG20_12610.
(5) Adenylated molybdopterin => Molybdoenzyme molybdenum cofactor. Adenylated molybdopterin + Molybdate <=> Molybdoenzyme molybdenum cofactor + AMP + H2O (R09735, EC 2.10.1.1). Catalysed by molybdopterin molybdotransferase: DWG20_11930.

PreQ1 biosynthesis, GTP => 7-Aminomethyl-7-deazaguanine (module M00988, partly present):
(1) GTP => Formamidopyrimidine nucleoside triphosphate. Reaction R00428 (DWG20_13755), as in step 1 of module M00126.
(2) Formamidopyrimidine nucleoside triphosphate => 2,5-Diaminopyrimidine nucleoside triphosphate. Reaction R05046 (DWG20_13755), as in step 2 of module M00126.
(3) 2,5-Diaminopyrimidine nucleoside triphosphate => 2,5-Diamino-6-(5'-triphosphoryl-3',4'-trihydroxy-2'-oxopentyl)-amino-4-oxopyrimidine. Reaction R05048 (DWG20_13755), as in step 3 of module M00126.
(4) 2,5-Diamino-6-(5'-triphosphoryl-3',4'-trihydroxy-2'-oxopentyl)-amino-4-oxopyrimidine => 7,8-Dihydroneopterin 3'-triphosphate. Reaction R04639 (DWG20_13755), as in step 4 of module M00126.
(5) 7,8-Dihydroneopterin 3'-triphosphate => 6-Carboxy-5,6,7,8-tetrahydropterin. Reaction R09959. No gene is listed for this step.
(6) 6-Carboxy-5,6,7,8-tetrahydropterin => 7-Carboxy-7-carbaguanine. 6-Carboxy-5,6,7,8-tetrahydropterin <=> 7-Carboxy-7-carbaguanine + Ammonia (R10002, EC 4.3.99.3). Catalysed by 7-carboxy-7-deazaguanine synthase: queE (DWG20_10475).
(7) 7-Carboxy-7-carbaguanine => 7-Cyano-7-carbaguanine. 2 ATP + Ammonia + 7-Carboxy-7-carbaguanine <=> 2 AMP + 2 Diphosphate + 7-Cyano-7-carbaguanine (R09978, EC 6.3.4.20). Catalysed by 7-cyano-7-deazaguanine synthase: queC (DWG20_10485).
(8) 7-Cyano-7-carbaguanine => 7-Aminomethyl-7-carbaguanine. 7-Aminomethyl-7-carbaguanine + 2 NADP+ <=> 7-Cyano-7-carbaguanine + 2 NADPH + 2 H+ (R07605, EC 1.7.1.13). Catalysed by 7-cyano-7-deazaguanine reductase: DWG20_02005.

Further reactions:
* GTP => 2,5-Diamino-6-(5-phospho-D-ribosylamino)pyrimidin-4(3H)-one. GTP + 4 H2O <=> Formate + 2,5-Diamino-6-(5-phospho-D-ribosylamino)pyrimidin-4(3H)-one + 2 Orthophosphate (R00425, EC 3.5.4.25). Catalysed by GTP cyclohydrolase II: ribA (DWG20_15105); 3,4-dihydroxy 2-butanone 4-phosphate synthase / GTP cyclohydrolase II: ribB (DWG20_13035).
* 7,8-Dihydroneopterin => 7,8-Dihydroxanthopterin. 7,8-Dihydroneopterin + Oxygen <=> 7,8-Dihydroxanthopterin + Formate + Glycolaldehyde (R11037, EC 1.13.11.81). Catalysed by 7,8-dihydroneopterin aldolase/epimerase/oxygenase: DWG20_08345.
* 7,8-Dihydroneopterin <=> 7,8-Dihydromonapterin (R11073, EC 5.1.99.8). Catalysed by 7,8-dihydroneopterin aldolase/epimerase/oxygenase: DWG20_08345.
* Dihydrofolate <=> Folate. Dihydrofolate + NAD+ <=> Folate + NADH + H+ (R02235, EC 1.5.1.3). Catalysed by dihydrofolate reductase: DWG20_01130.
* Folate => Tetrahydrofolate. Tetrahydrofolate + 2 NAD+ <=> Folate + 2 NADH + 2 H+ (R00937, EC 1.5.1.3). Catalysed by dihydrofolate reductase: DWG20_01130.
* Tetrahydrofolate <=> THF-L-glutamate. ATP + Tetrahydrofolate + L-Glutamate <=> ADP + Orthophosphate + THF-L-glutamate (R00942, EC 6.3.2.17). Catalysed by dihydrofolate synthase / folylpolyglutamate synthase: DWG20_11610.
* Folate => Tetrahydrofolate. Tetrahydrofolate + 2 NADP+ <=> Folate + 2 NADPH + 2 H+ (R00940, EC 1.5.1.3). Catalysed by dihydrofolate reductase: DWG20_01130.
* Dihydrofolate <=> Folate. Dihydrofolate + NADP+ <=> Folate + NADPH + H+ (R02236, EC 1.5.1.3). Catalysed by dihydrofolate reductase: DWG20_01130.
* Tetrahydrobiopterin => 4a-Hydroxytetrahydrobiopterin. L-Phenylalanine + Tetrahydrobiopterin + Oxygen <=> L-Tyrosine + 4a-Hydroxytetrahydrobiopterin (R07211, EC 1.14.16.1). Catalysed by phenylalanine-4-hydroxylase: DWG20_08185.
* 4a-Hydroxytetrahydrobiopterin => Dihydrobiopterin. 4a-Hydroxytetrahydrobiopterin <=> Dihydrobiopterin + H2O (R04734, EC 4.2.1.96). Catalysed by 4a-hydroxytetrahydrobiopterin dehydratase: DWG20_13410.
* 7,8-Dihydrobiopterin => Tetrahydrobiopterin. Tetrahydrobiopterin + NADP+ <=> 7,8-Dihydrobiopterin + NADPH + H+ (R11765, EC 1.5.1.3, 1.5.1.33). Catalysed by dihydrofolate reductase: DWG20_01130; pteridine reductase: DWG20_03080.
* Molybdoenzyme molybdenum cofactor => Guanylyl molybdenum cofactor. Molybdoenzyme molybdenum cofactor + GTP <=> Guanylyl molybdenum cofactor + Diphosphate (R11581, EC 2.7.7.77). Catalysed by molybdenum cofactor guanylyltransferase: mobA (DWG20_05325).
* Molybdoenzyme molybdenum cofactor => Cytidylyl molybdenum cofactor. Molybdoenzyme molybdenum cofactor + CTP <=> Cytidylyl molybdenum cofactor + Diphosphate (R11582, EC 2.7.7.76). Catalysed by molybdenum cofactor cytidylyltransferase: DWG20_11740.
* 4-Amino-4-deoxychorismate => 4-Aminobenzoate. 4-Amino-4-deoxychorismate <=> 4-Aminobenzoate + Pyruvate (R05553, EC 4.1.3.38). Catalysed by 4-amino-4-deoxychorismate lyase: DWG20_09740.
* Biopterin => Tetrahydrobiopterin. Tetrahydrobiopterin + 2 NADP+ <=> Biopterin + 2 NADPH + 2 H+ (R01812, EC 1.5.1.33). Catalysed by pteridine reductase: DWG20_03080.
* Biopterin => 7,8-Dihydrobiopterin. 7,8-Dihydrobiopterin + NADP+ <=> Biopterin + NADPH + H+ (R12644, EC 1.5.1.33). Catalysed by pteridine reductase: DWG20_03080.
* Chorismate => 4-Amino-4-deoxychorismate. Chorismate + 2 L-Glutamine + H2O <=> 4-Amino-4-deoxychorismate + 2 L-Glutamate + Ammonia (R12939, EC 2.6.1.123). Catalysed by 4-amino-4-deoxychorismate synthase (2-amino-4-deoxychorismate-forming) component I: DWG20_09735.
* THF-polyglutamate <=> THF-polyglutamate. ATP + THF-polyglutamate(n) + L-Glutamate <=> ADP + Orthophosphate + THF-polyglutamate(n+1) (R04241, EC 6.3.2.17). Catalysed by dihydrofolate synthase / folylpolyglutamate synthase: DWG20_11610.

Modules complete in this genome:
* Tetrahydrofolate biosynthesis, GTP => THF (M00126)
* Molybdenum cofactor biosynthesis, GTP => molybdenum cofactor (M00880)
